Methylglyoxal Metabolism in Zhouia amylolytica CGMCC 1 6114
Subsystem of EMBL GEMs Zhouia amylolytica CGMCC 1 6114, a genome-scale metabolic model of Zhouia amylolytica CGMCC 1 6114. It holds 3 reactions and 2 genes.
The model file names no subsystems; reactions are grouped by the subsystem or pathway that their identifiers have in BiGG, VMH, KEGG or MetaCyc, so a group may be only a fragment of its pathway.

1. Hydroxyacylglutathione hydrolase (GLYOX), EC 3.1.2.6
   H2O + (R)-S-Lactoylglutathione -> Reduced glutathione + H+ + D-Lactate  (cytosol)
   Genes: WP_074977579.1

2. Methylglyoxal synthase (MGSA), EC 4.2.3.3
   Dihydroxyacetone phosphate -> Methylglyoxal + Phosphate  (cytosol)
   Genes: none (spontaneous)

3. Aldose reductase (methylglyoxal) (ALR2), EC 1.1.1.-
   H+ + Methylglyoxal + NADPH -> Acetol + NADP+  (cytosol)
   Genes: WP_074976612.1

Genes: WP_074976612.1, WP_074977579.1